One subsystem of EMBL GEMs Devosia enhydra ATCC 23634, a genome-scale metabolic model of Devosia enhydra ATCC 23634: 70 reactions and 4 genes.
The model file names no subsystems; reactions are grouped by the subsystem or pathway that their identifiers have in BiGG, VMH, KEGG or MetaCyc, so a group may be only a fragment of its pathway.

- 2',3'-Cyclic AMP [extracellular space] <-> 2',3'-Cyclic AMP [periplasm]. 23cAMP transport via diffusion (extracellular to periplasm), no gene assigned.
- 2',3'-Cyclic CMP [extracellular space] <-> 2',3'-Cyclic CMP [periplasm]. 23cCMP transport via diffusion (extracellular to periplasm), no gene assigned.
- 2',3'-Cyclic GMP [extracellular space] <-> 2',3'-Cyclic GMP [periplasm]. 23cGMP transport via diffusion (extracellular to periplasm), no gene assigned.
- 2',3'-Cyclic UMP [extracellular space] <-> 2',3'-Cyclic UMP [periplasm]. 23cUMP transport via diffusion (extracellular to periplasm), no gene assigned.
- L-alanine-D-glutamate-meso-2,6-diaminoheptanedioate [extracellular space] <-> L-alanine-D-glutamate-meso-2,6-diaminoheptanedioate [periplasm]. LalaDgluMdap (tripeptide) transport via diffusion (extracellular to periplasm), no gene assigned.
- L-alanine-D-glutamate-meso-2,6-diaminoheptanedioate-D-alanine [extracellular space] <-> L-alanine-D-glutamate-meso-2,6-diaminoheptanedioate-D-alanine [periplasm]. LalaDgluMdapDala (pentapeptide) transport via diffusion (extracellular to periplasm), no gene assigned.
- Acetate [extracellular space] <-> Acetate [periplasm]. Acetate transport via diffusion (extracellular to periplasm), encoded by WP_072341022.1 or WP_072345683.1.
- Agmatine [extracellular space] <-> Agmatine [periplasm]. Agmatine transport via diffusion (extracellular to periplasm), no gene assigned.
- L-Arginine [extracellular space] <-> L-Arginine [periplasm]. L-arginine transport via diffusion (extracellular to periplasm), no gene assigned.
- Arsenite [extracellular space] <-> Arsenite [periplasm]. Arsenite transport via diffusion (extracellular to periplasm), no gene assigned.
- L-Aspartate [extracellular space] <-> L-Aspartate [periplasm]. L-aspartate transport via diffusion (extracellular to periplasm), no gene assigned.
- Butyrate (n-C4:0) [extracellular space] <-> Butyrate (n-C4:0) [periplasm]. Butyrate transport via diffusion (extracellular to periplasm), encoded by WP_072341022.1 or WP_072345683.1.
- Calcium [extracellular space] <-> Calcium [periplasm]. Calcium (Ca+2) transport via diffusion (extracellular to periplasm) (EC 3.6.3.8), encoded by WP_072341022.1 or WP_072345683.1.
- Cadmium [extracellular space] <-> Cadmium [periplasm]. Cadmium (Cd+2) transport via diffusion (extracellular to periplasm), encoded by WP_072341022.1 or WP_072345683.1.
- Choline [extracellular space] <-> Choline [periplasm]. Choline transport via diffusion (extracellular to periplasm), no gene assigned.
- Chloride [extracellular space] <-> Chloride [periplasm]. Chloride (Cl-1) transport via diffusion (extracellular to periplasm), encoded by WP_072341022.1 or WP_072345683.1.
- CO2 [extracellular space] <-> CO2 [periplasm]. CO2 transport via diffusion (extracellular to periplasm), encoded by WP_072341022.1 or WP_072345683.1.
- Co2+ [extracellular space] <-> Co2+ [periplasm]. Cobalt (Co+2) transport via diffusion (extracellular to periplasm), encoded by WP_072341022.1 or WP_072345683.1.
- Cu2+ [extracellular space] <-> Cu2+ [periplasm]. Copper (Cu+2) transport via diffusion (extracellular to periplasm), encoded by WP_072341022.1 or WP_072345683.1.
- Cu+ [extracellular space] <-> Cu+ [periplasm]. Copper (Cu+1) transport via diffusion (extracellular to periplasm), encoded by WP_072341022.1 or WP_072345683.1.
- Cytidine [extracellular space] <-> Cytidine [periplasm]. Cytidine transport via diffusion (extracellular to periplasm), no gene assigned.
- D Arabinose [extracellular space] <-> D Arabinose [periplasm]. D-arabinose transport via diffusion (extracellular to periplasm), encoded by WP_072339748.1.
- Ethanol [extracellular space] <-> Ethanol [periplasm]. Ethanol transport via diffusion (extracellular to periplasm), encoded by WP_072341022.1 or WP_072345683.1.
- Fe2+ [extracellular space] <-> Fe2+ [periplasm]. Iron (II) transport via diffusion (extracellular to periplasm), encoded by WP_072341022.1 or WP_072345683.1.
- Fe3+ [extracellular space] <-> Fe3+ [periplasm]. Iron (III) transport via diffusion (extracellular to periplasm), encoded by WP_072341022.1 or WP_072345683.1.
- Formate [extracellular space] <-> Formate [periplasm]. Formate transport via diffusion (extracellular to periplasm), encoded by WP_072341022.1 or WP_072345683.1.
- D-Fructuronate [extracellular space] <-> D-Fructuronate [periplasm]. D-fructuronate transport via diffusion (extracellular), no gene assigned.
- L-Galactonate [extracellular space] <-> L-Galactonate [periplasm]. L-galactonate transport via diffusion (extracellular to periplasm), no gene assigned.
- D-Galacturonate [extracellular space] <-> D-Galacturonate [periplasm]. D-galacturonate transport via diffusion (extracellular to periplasm), encoded by WP_072341022.1 or WP_072345683.1.
- D-Glucose [extracellular space] <-> D-Glucose [periplasm]. Glucose transport via diffusion (extracellular to periplasm), no gene assigned.
- D-Glucuronate [extracellular space] <-> D-Glucuronate [periplasm]. D-glucuronat transport via diffusion (extracellular to periplasm), encoded by WP_072341022.1 or WP_072345683.1.
- Glycerol [extracellular space] <-> Glycerol [periplasm]. Glycerol transport via diffusion (extracellular to periplasm), encoded by WP_072341022.1 or WP_072345683.1.
- Glycine [extracellular space] <-> Glycine [periplasm]. Glycine transport via diffusion (extracellular to periplasm), no gene assigned.
- Guanosine [extracellular space] <-> Guanosine [periplasm]. Guanosine transport via diffusion (extracellular to periplasm), no gene assigned.
- H2O [extracellular space] <-> H2O [periplasm]. H2O transport via diffusion (extracellular to periplasm), encoded by WP_072340944.1 or WP_072341022.1 or WP_072345683.1 (can also be spontaneous).
- H2 [extracellular space] <-> H2 [periplasm]. Hydrogen transport via diffusion (extracellular to periplasm), encoded by WP_072341022.1 or WP_072345683.1.
- Hg2+ [extracellular space] <-> Hg2+ [periplasm]. Mercury (Hg+2) transport via diffusion (extracellular to periplasm), no gene assigned.
- L-Histidine [extracellular space] <-> L-Histidine [periplasm]. L-histidine transport via diffusion (extracellular to periplasm), no gene assigned.
- H+ [extracellular space] <-> H+ [periplasm]. Proton transport via diffusion (extracellular to periplasm), encoded by WP_072341022.1 or WP_072345683.1.
- Hypoxanthine [extracellular space] <-> Hypoxanthine [periplasm]. Hypoxanthine transport via diffusion (extracellular to periplasm), encoded by WP_072341022.1 or WP_072345683.1.
- L-Isoleucine [extracellular space] <-> L-Isoleucine [periplasm]. L-isoleucine transport via diffusion (extracellular to periplasm), encoded by WP_072341022.1 or WP_072345683.1.
- Potassium [extracellular space] <-> Potassium [periplasm]. Potassium transport via diffusion (extracellular to periplasm), encoded by WP_072341022.1 or WP_072345683.1.
- L-Leucine [extracellular space] <-> L-Leucine [periplasm]. L-leucine transport via diffusion (extracellular to periplasm), encoded by WP_072341022.1 or WP_072345683.1.
- L-Lysine [extracellular space] <-> L-Lysine [periplasm]. L-lysine transport via diffusion (extracellular to periplasm), encoded by WP_072341022.1 or WP_072345683.1.
- Methanol [extracellular space] <-> Methanol [periplasm]. Methanol transport via diffusion (extracellular to periplasm), encoded by WP_072341022.1 or WP_072345683.1.
- L-Methionine [extracellular space] <-> L-Methionine [periplasm]. L-methionine transport via diffusion (extracellular to periplasm), no gene assigned.
- Magnesium [extracellular space] <-> Magnesium [periplasm]. Magnesium (Mg+2) transport via diffusion (extracellular to periplasm), encoded by WP_072341022.1 or WP_072345683.1.
- Mn2+ [extracellular space] <-> Mn2+ [periplasm]. Manganese (Mn+2) transport via diffusion (extracellular to periplasm), encoded by WP_072341022.1 or WP_072345683.1.
- Molybdate [extracellular space] <-> Molybdate [periplasm]. Molybdate transport via diffusion (extracellular to periplasm), encoded by WP_072341022.1 or WP_072345683.1.
- Sodium [extracellular space] <-> Sodium [periplasm]. Sodium transport via diffusion (extracellular to periplasm), encoded by WP_072341022.1 or WP_072345683.1.
- Ammonium [extracellular space] <-> Ammonium [periplasm]. Ammonia transport via diffusion (extracellular to periplasm), encoded by WP_072341022.1 or WP_072345683.1 (can also be spontaneous).
- Nickel [extracellular space] <-> Nickel [periplasm]. Nickel transport via diffusion (extracellular to periplasm), encoded by WP_072341022.1 or WP_072345683.1.
- Nitrite [extracellular space] <-> Nitrite [periplasm]. Nitrite transport via diffusion (extracellular to periplasm), encoded by WP_072341022.1 or WP_072345683.1.
- Nitrate [extracellular space] <-> Nitrate [periplasm]. Nitrate transport via diffusion (extracellular to periplasm), encoded by WP_072341022.1 or WP_072345683.1.
- Ornithine [extracellular space] <-> Ornithine [periplasm]. Ornithine transport via diffusion (extracellular to periplasm), no gene assigned.
- Phenylacetaldehyde [extracellular space] <-> Phenylacetaldehyde [periplasm]. Phenethylacetaldehyde transport via diffusion (extracellular to periplasm), no gene assigned.
- Phosphate [extracellular space] <-> Phosphate [periplasm]. Phosphate transport via diffusion (extracellular to periplasm), encoded by WP_072341022.1 or WP_072345683.1.
- Propionate (n-C3:0) [extracellular space] <-> Propionate (n-C3:0) [periplasm]. Propionate transport via diffusion, encoded by WP_072341022.1 or WP_072345683.1.
- L-Prolinylglycine [extracellular space] <-> L-Prolinylglycine [periplasm]. L-Prolinylglycine transport via diffusion (extracellular to periplasm), no gene assigned.
- L-Proline [extracellular space] <-> L-Proline [periplasm]. L-proline transport via diffusion (extracellular to periplasm), no gene assigned.
- Pyruvate [extracellular space] <-> Pyruvate [periplasm]. Pyruvate transport via diffusion (extracellular to periplasm), encoded by WP_072341022.1 or WP_072345683.1.
- Sulfite [extracellular space] <-> Sulfite [periplasm]. Sulfite transport via diffusion (extracellular to periplasm), encoded by WP_072341022.1 or WP_072345683.1.
- Sulfate [extracellular space] <-> Sulfate [periplasm]. Sulfate transport via diffusion (extracellular to periplasm), encoded by WP_072341022.1 or WP_072345683.1.
- Sucrose [extracellular space] <-> Sucrose [periplasm]. Sucrose transport transport via diffusion (extracellular to periplasm), no gene assigned.
- Taurine [extracellular space] <-> Taurine [periplasm]. Taurine transport via diffusion (extracellular to periplasm), encoded by WP_072341022.1 or WP_072345683.1.
- Thiosulfate [extracellular space] <-> Thiosulfate [periplasm]. Thiosulfate transport via diffusion (extracellular to periplasm), encoded by WP_072341022.1 or WP_072345683.1.
- L-Tyrosine [extracellular space] <-> L-Tyrosine [periplasm]. L-tyrosine transport via diffusion (extracellular to periplasm), no gene assigned.
- Urea [extracellular space] <-> Urea [periplasm]. Urea transport via diffusion (extracellular to periplasm), no gene assigned.
- L-Valine [extracellular space] <-> L-Valine [periplasm]. L-valine transport via diffusion (extracellular to periplasm), encoded by WP_072341022.1 or WP_072345683.1.
- Zinc [extracellular space] <-> Zinc [periplasm]. Zinc (Zn+2) transport via diffusion (extracellular to periplasm), encoded by WP_072341022.1 or WP_072345683.1.

Subsystem: Transport, Outer Membrane Porin